A KEGG organism pathway
Organism: Campylobacter corcagiensis (Prokaryotes > Bacteria > Campylobacterota > Campylobacter)
The steps and any description are KEGG's general ones. This genome's genes are matched to them by orthology.

[Reactions]
di-trans,poly-cis-Undecaprenyl diphosphate => di-trans,poly-cis-Undecaprenyl phosphate. di-trans,poly-cis-Undecaprenyl diphosphate + H2O <=> di-trans,poly-cis-Undecaprenyl phosphate + Orthophosphate (R05627, EC 3.6.1.27). Catalysed by undecaprenyl-diphosphatase: bacA (CCORG_0321).
N-Acetyl-alpha-D-glucosaminyl-diphospho-ditrans,octacis-undecaprenol + UDP-N-acetyl-D-mannosamine => N-Acetyl-beta-D-mannosaminyl-(1->4)-N-acetyl-alpha-D-glucosaminyl-diphospho-ditrans,octacis-undecaprenol. UDP-N-acetyl-D-mannosamine + N-Acetyl-alpha-D-glucosaminyl-diphospho-ditrans,octacis-undecaprenol <=> N-Acetyl-beta-D-mannosaminyl-(1->4)-N-acetyl-alpha-D-glucosaminyl-diphospho-ditrans,octacis-undecaprenol + UDP (R06129, EC 2.4.1.187). Catalysed by N-acetylglucosaminyldiphosphoundecaprenol N-acetyl-beta-D-mannosaminyltransferase: CCORG_1200.

This pathway is Teichoic acid biosynthesis - Campylobacter corcagiensis.
KEGG pathway ccor00552
Class: Metabolism > Glycan biosynthesis and metabolism
